L-serine biosynthesis in Streptomyces olivoverticillatus

Class: Amino-acid biosynthesis. Proteins placed by automatic annotation (unreviewed entries).

Sub-pathway: L-serine from 3-phospho-D-glycerate
Step 1 of 3: phosphoglycerate dehydrogenase (EC 1.1.1.95); 2-oxoglutarate reductase (EC 1.1.1.399). Genes: FHS39_000136 (A0A7W7LK96)
  (2R)-3-phosphoglycerate + NAD(+) = 3-phosphooxypyruvate + NADH + H(+) [RHEA:12641]
  (R)-2-hydroxyglutarate + NAD(+) = 2-oxoglutarate + NADH + H(+) [RHEA:49612]
Step 2 of 3: phosphoserine transaminase (EC 2.6.1.52). Genes: serC (FHS39_000839, A0A7W7LKQ1)
  O-phospho-L-serine + 2-oxoglutarate = 3-phosphooxypyruvate + L-glutamate [RHEA:14329]
  4-(phosphooxy)-L-threonine + 2-oxoglutarate = (R)-3-hydroxy-2-oxo-4-phosphooxybutanoate + L-glutamate [RHEA:16573]
Step 3 of 3: phosphoserine phosphatase (EC 3.1.3.3). Genes: FHS39_002103 (A0A7W7LNJ1)
  O-phospho-L-serine + H2O = L-serine + phosphate [RHEA:21208]
  O-phospho-D-serine + H2O = D-serine + phosphate [RHEA:24873]
